Lipid IV(A) biosynthesis in Singulisphaera acidiphila DSM 18658

Class: Glycolipid biosynthesis. Proteins placed by automatic annotation (unreviewed entries).

Sub-pathway: lipid IV(A) from (3R)-3-hydroxytetradecanoyl-[acyl-carrier-protein] and UDP-N-acetyl-alpha-D-glucosamine
Step 2 of 6: UDP-3-O-acyl-N-acetylglucosamine deacetylase (EC 3.5.1.108); 3-hydroxyacyl-[acyl-carrier-protein] dehydratase (EC 4.2.1.59). Genes: lpxC (Sinac_5597, L0DM15)
  a UDP-3-O-[(3R)-3-hydroxyacyl]-N-acetyl-alpha-D-glucosamine + H2O = a UDP-3-O-[(3R)-3-hydroxyacyl]-alpha-D-glucosamine + acetate [RHEA:67816]
  a (3R)-hydroxyacyl-[ACP] = a (2E)-enoyl-[ACP] + H2O [RHEA:13097]
Step 6 of 6: tetraacyldisaccharide 4'-kinase (EC 2.7.1.130). Genes: lpxK (Sinac_3091, L0DDR4)
  a lipid A disaccharide + ATP = a lipid IVA + ADP + H(+) [RHEA:67840]
